One subsystem of EMBL GEMs Acetobacterium bakii DSM 8239, a genome-scale metabolic model of Acetobacterium bakii DSM 8239: 17 reactions and 27 genes.
The model file names no subsystems; reactions are grouped by the subsystem or pathway that their identifiers have in BiGG, VMH, KEGG or MetaCyc, so a group may be only a fragment of its pathway.

1. Enolase, EC 4.2.1.11
   D-Glycerate 2-phosphate ⇌ H2O + Phosphoenolpyruvate  (cytosol)
   Genes: WP_050740150.1

2. Pyruvate kinase, EC 2.7.1.40
   ADP + H+ + Phosphoenolpyruvate → ATP + Pyruvate  (cytosol)
   Genes: WP_050739067.1

3. Phosphoglycerate mutase, EC 5.4.2.12
   D-Glycerate 2-phosphate ⇌ 3-Phospho-D-glycerate  (cytosol)
   Genes: WP_050738684.1 or WP_050739101.1 or WP_050740511.1

4. Phosphoglycerate kinase, EC 2.7.2.3
   3-Phospho-D-glycerate + ATP ⇌ 3-Phospho-D-glyceroyl phosphate + ADP  (cytosol)
   Genes: WP_050739099.1 or WP_050741095.1

5. Glyceraldehyde-3-phosphate dehydrogenase, EC 1.2.1.59
   Glyceraldehyde 3-phosphate + NAD+ + Phosphate ⇌ 3-Phospho-D-glyceroyl phosphate + H+ + NADH  (cytosol)
   Genes: WP_050739098.1 or WP_050741094.1

6. Fructose-bisphosphate aldolase, EC 4.1.2.13
   D-Fructose 1,6-bisphosphate ⇌ Dihydroxyacetone phosphate + Glyceraldehyde 3-phosphate  (cytosol)
   Genes: WP_050738401.1 or WP_050739029.1 or WP_050739221.1 or WP_050739630.1

7. Triose-phosphate isomerase, EC 5.3.1.1
   Dihydroxyacetone phosphate ⇌ Glyceraldehyde 3-phosphate  (cytosol)
   Genes: WP_050739099.1 or WP_050739100.1 or WP_050739779.1

8. Fructose-bisphosphatase, EC 3.1.3.11
   D-Fructose 1,6-bisphosphate + H2O → D-Fructose 6-phosphate + Phosphate  (cytosol)
   Genes: WP_050741522.1

9. Phosphofructokinase, EC 2.7.1.11
   ATP + D-Fructose 6-phosphate → ADP + D-Fructose 1,6-bisphosphate + H+  (cytosol)
   Genes: WP_050739066.1 or WP_050740542.1

10. Glucose-6-phosphate isomerase, EC 5.3.1.9
   D-Glucose 6-phosphate ⇌ D-Fructose 6-phosphate  (cytosol)
   Genes: WP_083439404.1

11. Glucose-6-phosphate phosphatase, EC 3.1.3.9
   D-Glucose 6-phosphate + H2O → D-Glucose + Phosphate  (cytosol)
   Genes: WP_083439338.1

12. Hexokinase (D-glucose:ATP), EC 2.7.1.2
   ATP + D-Glucose → ADP + D-Glucose 6-phosphate + H+  (cytosol)
   Genes: WP_050739849.1

13. 1,4-alpha-glucan branching enzyme (glycogen -> bglycogen), EC 2.4.1.18
   Glycogen → Branching glycogen  (cytosol)
   Genes: WP_050741890.1

14. Glycogen debranching enzyme (bglycogen -> glycogen), EC 2.4.1.18
   Branching glycogen → Glycogen  (cytosol)

15. Glycogen phosphorylase
   Glycogen + Phosphate → D-Glucose 1-phosphate  (cytosol)
   Genes: WP_050741890.1 or WP_050741891.1

16. Glucose-1-phosphate adenylyltransferase, EC 2.7.7.27
   ATP + D-Glucose 1-phosphate + H+ → ADPglucose + Diphosphate  (cytosol)
   Genes: WP_050741892.1 or WP_050741893.1

17. Glycogen synthase (ADPGlc), EC 2.4.1.21
   ADPglucose → ADP + Glycogen + H+  (cytosol)
   Genes: WP_050739974.1 or WP_050741894.1

Genes: WP_050740150.1, WP_050738401.1, WP_050739029.1, WP_050739221.1, WP_050739630.1, WP_050741522.1, WP_083439338.1, WP_050739098.1, WP_050741094.1, WP_050741890.1, WP_050741891.1, WP_050739974.1, WP_050741894.1, WP_050741892.1, WP_050741893.1, WP_050739849.1, WP_050739066.1, WP_050740542.1, WP_083439404.1, WP_050739099.1, WP_050741095.1, WP_050738684.1, WP_050739101.1, WP_050740511.1, WP_050739067.1, WP_050739100.1, WP_050739779.1

Subsystem: Glycolysis / Gluconeogenesis